One subsystem of sjapgem S.japonica carotenoid curated, a genome-scale metabolic model of Saccharina japonica: 10 reactions and 22 genes.

reaction | equation | compartment | EC | gene rule | PMID
fumarase C | (S)-malate <=> fumarate + H2O | cytosol | - | (SJ05770) or (SJ06896) | -
malate dehydrogenase | NAD+ + (S)-malate <=> oxaloacetate + NADH + H+ | cytosol | - | (SJ15746) or (SJ05075) or (SJ15523) | -
aspartate transaminase | L-aspartate + 2-oxoglutarate <=> L-glutamate + oxaloacetate | cytosol | - | (SJ05778) or (SJ08678) or (SJ07646) or (SJ04188) or (SJ20943) | -
glutamate dehydrogenase | L-glutamate + H2O + NADP+ <=> ammonium + 2-oxoglutarate + NADPH + H+ | cytosol | - | (SJ20174) or (SJ10621) or (SJ10813) or (SJ20190) or (SJ10812) | -
isocitrate dehydrogenase | D-threo-isocitrate + NADP+ <=> 2-oxoglutarate + CO2 + NADPH | cytosol | - | SJ08749 | -
citrate synthase | acetyl-CoA + H2O + oxaloacetate => citrate + CoA + H+ | cytosol | - | SJ02212 | -
citrate hydro-lyase (cis-aconitate-forming) | citrate <=> cis-aconitate + H2O | cytosol | - | (SJ18471) or (SJ22396) | -
cis-aconitate hydratase | H2O + cis-aconitate <=> D-threo-isocitrate | cytosol | - | (SJ18471) or (SJ22396) | -
phosphoenolpyruvate carboxylase | phosphoenolpyruvate + hydrogencarbonate => phosphate + oxaloacetate | cytosol | - | SJ04004 | -
succinyl-CoA synthetase | ATP + succinate + CoA <=> succinyl-CoA + ADP + phosphate | cytosol | - | (SJ21782) or (SJ03269) or (SJ03269 and SJ21782) | -

Subsystem: partial TCA cycle (obligate autotrophs)